One subsystem of AGORA2 Clostridium polysaccharolyticum DSM 1801, a genome-scale metabolic model of Clostridium polysaccharolyticum DSM 1801, version 2.01: 19 reactions and 13 genes.

1. 4-amino-4-deoxychorismate synthase, EC 2.6.1.85
   chorismate + L-glutamine -> 4-amino-4-deoxychorismate + L-glutamate  (cytosol)
   Genes: BMY85_RS07495
   MetaNetX MNXR30623

2. dihydrofolate synthase, EC 6.3.2.12
   ATP + Dihydropteroate + L-glutamate -> ADP + 7,8-Dihydrofolate + H+ + phosphate  (cytosol)
   Genes: BMY85_RS12875 and BMY85_RS12875
   MetaNetX MNXR32670

3. dihydrofolate reductase, EC 1.5.1.3
   7,8-Dihydrofolate + NADP+ <-> Folate + NADPH  (cytosol)
   Genes: BMY85_RS10895
   MetaNetX MNXR2269

4. Dihydrofolate Reductase, EC 1.5.1.3
   7,8-Dihydrofolate + H+ + NADPH <-> NADP+ + 5,6,7,8-Tetrahydrofolate  (cytosol)
   Genes: BMY85_RS10895
   Rhea 15012; KEGG R00939; MetaNetX MNXR97401

5. TetrahydrofolateL-glutamate gamma-ligase (ADP-forming), EC 6.3.2.17
   ATP + L-glutamate + 5,6,7,8-Tetrahydrofolate -> ADP + H+ + phosphate + Tetrahydrofolyl-[Glu](2)  (cytosol)
   Genes: BMY85_RS12875 and BMY85_RS12875
   MetaNetX MNXR82872

6. Formate-Tetrahydrofolate Ligase, EC 6.3.2.17
   ATP + Formate + 5,6,7,8-Tetrahydrofolate -> 10-Formyltetrahydrofolate + ADP + phosphate  (cytosol)
   Genes: BMY85_RS04980
   MetaNetX MNXR2319

7. Folylpolyglutamate Synthetase (10Fthf), EC 6.3.2.17
   10-Formyltetrahydrofolate + ATP + 4 L-glutamate -> 10-formyltetrahydrofolate-[Glu](5) + ADP + 3 H2O + H+ + phosphate  (cytosol)
   Genes: BMY85_RS12875 and BMY85_RS12875
   MetaNetX MNXR81305

8. Methenyltetrahydrofolate Cyclohydrolase, EC 3.5.4.9
   H2O + 5,10-Methenyltetrahydrofolate <-> 10-Formyltetrahydrofolate + H+  (cytosol)
   Genes: BMY85_RS04980 or (BMY85_RS03985 and BMY85_RS03985)
   Rhea 23703; KEGG R01655; MetaNetX MNXR101748

9. alkaline phosphatase (Dihydroneopterin), EC 3.1.3.1
   7,8-dihydroneopterin 3-triphosphate(4-) + 3 H2O -> Dihydroneopterin + 2 H+ + 3 phosphate  (cytosol)
   Genes: BMY85_RS11845 or BMY85_RS12865
   MetaNetX MNXR603

10. dihydropteroate synthase, EC 2.5.1.15
   2-Amino-4-hydroxy-6-hydroxymethyl-7,8-dihydropteridine + 4-Aminobenzoate -> Dihydropteroate + H2O  (cytosol)
   Genes: BMY85_RS12860
   MetaNetX MNXR1587

11. 5-Formethyltetrahydrofolate Cyclo-Ligase, EC 6.3.3.2
   5-formyltetrahydrofolate(2-) + ATP -> ADP + 5,10-Methenyltetrahydrofolate + phosphate  (cytosol)
   Genes: BMY85_RS05305
   Rhea 10491; KEGG R02301; MetaNetX MNXR99668

12. Methylenetetrahydrofolate Dehydrogenase (NADP), EC 1.5.1.5
   5,10-Methylenetetrahydrofolate + NADP+ <-> 5,10-Methenyltetrahydrofolate + NADPH  (cytosol)
   Genes: BMY85_RS03985 and BMY85_RS03985
   Rhea 22815; KEGG R01220; MetaNetX MNXR101749

13. 2-amino-4-hydroxy-6-hydroxymethyldihydropteridine diphosphokinase, EC 2.7.6.3
   2-Amino-4-hydroxy-6-hydroxymethyl-7,8-dihydropteridine + ATP -> 2-Amino-4-hydroxy-6-hydroxymethyl-7,8-dihydropteridine diphosphate + AMP + H+  (cytosol)
   Genes: BMY85_RS12855
   MetaNetX MNXR55638

14. dihydropteroate synthase, EC 2.5.1.15
   2-Amino-4-hydroxy-6-hydroxymethyl-7,8-dihydropteridine diphosphate + 4-Aminobenzoate -> Dihydropteroate + Diphosphate  (cytosol)
   Genes: BMY85_RS12860
   MetaNetX MNXR69004

15. methylenetetrahydrofolate reductase NADPH2, EC 1.5.1.20
   5-Methyltetrahydrofolate + NADP+ <-> 2 H+ + 5,10-Methylenetetrahydrofolate + NADPH  (cytosol)
   Genes: BMY85_RS09100 or BMY85_RS08140
   MetaNetX MNXR3645

16. GTP 7, 8-8, 9-Dihydrolase, EC 3.5.4.16
   GTP + H2O -> Formamidopyrimidine nucleoside triphosphate  (cytosol)
   Genes: BMY85_RS12870
   MetaNetX MNXR2834

17. Formamidopyrimidine Nucleoside Triphosphate 7, 8-8, 9-Dihydrolase, EC 3.5.4.16
   Formamidopyrimidine nucleoside triphosphate + H2O -> 2,5-Diaminopyrimidine nucleoside triphosphate + Formate + H+  (cytosol)
   Genes: BMY85_RS12870
   MetaNetX MNXR85297

18. GTP 7, 8-8, 9-Dihydrolase, EC 3.5.4.16
   2,5-Diaminopyrimidine nucleoside triphosphate -> 2,5-Diamino-6-(5-triphosphoryl-3,4-trihydroxy-2-oxopentyl)- amino-4-oxopyrimidine  (cytosol)
   Genes: BMY85_RS12870
   MetaNetX MNXR74388

19. 2-Amino-4-Hydroxy-6- (Erythro-1, 2, 3-Trihydroxypropyl) Dihydropteridine Triphosphate 7, 8-8, 9-Dihydrolase, EC 3.5.4.16
   7,8-dihydroneopterin 3-triphosphate(4-) + H2O -> 2,5-Diamino-6-(5-triphosphoryl-3,4-trihydroxy-2-oxopentyl)- amino-4-oxopyrimidine  (cytosol)
   Genes: BMY85_RS12870
   MetaNetX MNXR74304

Subsystem: Folate metabolism